Clusters of the STRING functional association network
Organism: Bermanella marisrubri
Each line gives the genes, then the name.

TssI (COG3501 Uncharacterized protein conserved in bacteria); EAT13256.1 (Hypothetical protein); EAT13259.1 (Pentapeptide repeat family protein); TssG (COG3520 Uncharacterized protein conserved in bacteria); TssF (COG3519 Uncharacterized protein conserved in bacteria); Hcp (Hcp protein); TssC (COG3516 Uncharacterized protein conserved in bacteria); EAT13265.1 (COG3523 Uncharacterized protein conserved in bacteria); EAT13266.1 (COG3455 Uncharacterized protein conserved in bacteria); TssK (COG3522 Uncharacterized protein conserved in bacteria); EAT13269.1 (COG3157 Hemolysin-coregulated protein (uncharacterized)); TssC-2 (COG3517 Uncharacterized protein conserved in bacteria); TssB (COG3516 Uncharacterized protein conserved in bacteria); TssA (COG3515 Uncharacterized protein conserved in bacteria) -> Secretion by cell, and Hcp1-like superfamily
TssF (COG3519 Uncharacterized protein conserved in bacteria); Hcp (Hcp protein); TssC (COG3516 Uncharacterized protein conserved in bacteria); EAT13265.1 (COG3523 Uncharacterized protein conserved in bacteria); EAT13266.1 (COG3455 Uncharacterized protein conserved in bacteria); TssK (COG3522 Uncharacterized protein conserved in bacteria) -> Mixed, incl. TssC1, N-terminal, and Hcp1-like superfamily
gyrA (DNA gyrase subunit A); lexA (LexA repressor); EAT13335.1 (DNA polymerase III subunit delta); topA (DNA topoisomerase I); uvrC (Excinuclease ABC subunit C); EAT13429.1 (Hypothetical protein); dnaE2 (Putative DNA polymerase III alpha chain); EAT13431.1 (Hypothetical protein); EAT13432.1 (Hypothetical protein); rep (ATP-dependent DNA helicase Rep); EAT11589.1 (Hypothetical protein); mltF (Predicted soluble lytic transglycosylase fused to an ABC-type amino ac); DnaE (COG0587 DNA polymerase III, alpha subunit); EAT12236.1 (COG0210 Superfamily I DNA and RNA helicases); EAT10704.1 (Putative binding protein component ofABC transporter); EAT10705.1 (COG0741 Soluble lytic murein transglycosylase and related regulatory p); EAT10706.1 (COG0500 SAM-dependent methyltransferases); rnhA (RNase H); dnaQ (DNA polymerase III, epsilon subunit); EAT10710.1 (Cation/multidrug efflux pump); yacG (Zinc-binding protein); EAT11419.1 (COG1466 DNA polymerase III, delta subunit); RecJ (single-stranded-DNA-specific exonuclease RecJ); recX (Regulatory protein RecX); recA (recA protein); mutS (DNA mismatch repair protein MutS); polA (DNA polymerase I); DnaN (DNA polymerase III subunit beta); gyrB (DNA gyrase subunit B); Xni (COG0258 5'-3' exonuclease (including N-terminal domain of PolI)); dinB (DNA polymerase IV); uvrB (Excinuclease ABC subunit B); dnaX (DNA polymerase III subunits gamma and tau); EAT12894.1 (RecQ domain protein); RecN (DNA repair protein RecN); EAT11843.1 (COG0417 DNA polymerase elongation subunit (family B)); EAT11029.1 (Hypothetical protein); EAT11030.1 (COG0847 DNA polymerase III, epsilon subunit and related 3'-5' exonucle); mutM (formamidopyrimidine-DNA glycosylase); UvrD (DNA helicase II); EAT12261.1 (COG2927 DNA polymerase III, chi subunit); mutL (DNA mismatch repair protein); parC (DNA topoisomerase IV subunit A); parE (DNA topoisomerase IV, B subunit); radA (DNA repair protein RadA); EAT12454.1 (Single-strand binding protein); uvrA (Excinuclease ABC, A subunit) -> Catalytic activity, acting on DNA, and Prokaryotic transglycosylase, active site
TssI (COG3501 Uncharacterized protein conserved in bacteria); TssG (COG3520 Uncharacterized protein conserved in bacteria); EAT13269.1 (COG3157 Hemolysin-coregulated protein (uncharacterized)); TssC-2 (COG3517 Uncharacterized protein conserved in bacteria); TssB (COG3516 Uncharacterized protein conserved in bacteria); TssA (COG3515 Uncharacterized protein conserved in bacteria) -> Mixed, incl. TssC1, N-terminal, and Hcp1-like superfamily
gyrA (DNA gyrase subunit A); lexA (LexA repressor); EAT13335.1 (DNA polymerase III subunit delta); topA (DNA topoisomerase I); uvrC (Excinuclease ABC subunit C); EAT13429.1 (Hypothetical protein); dnaE2 (Putative DNA polymerase III alpha chain); EAT13431.1 (Hypothetical protein); EAT13432.1 (Hypothetical protein); rep (ATP-dependent DNA helicase Rep); EAT11589.1 (Hypothetical protein); DnaE (COG0587 DNA polymerase III, alpha subunit); EAT12236.1 (COG0210 Superfamily I DNA and RNA helicases); yacG (Zinc-binding protein); EAT11419.1 (COG1466 DNA polymerase III, delta subunit); RecJ (single-stranded-DNA-specific exonuclease RecJ); recX (Regulatory protein RecX); recA (recA protein); mutS (DNA mismatch repair protein MutS); polA (DNA polymerase I); DnaN (DNA polymerase III subunit beta); gyrB (DNA gyrase subunit B); Xni (COG0258 5'-3' exonuclease (including N-terminal domain of PolI)); dinB (DNA polymerase IV); uvrB (Excinuclease ABC subunit B); dnaX (DNA polymerase III subunits gamma and tau); EAT12894.1 (RecQ domain protein); RecN (DNA repair protein RecN); EAT11843.1 (COG0417 DNA polymerase elongation subunit (family B)); EAT11029.1 (Hypothetical protein); EAT11030.1 (COG0847 DNA polymerase III, epsilon subunit and related 3'-5' exonucle); mutM (formamidopyrimidine-DNA glycosylase); UvrD (DNA helicase II); EAT12261.1 (COG2927 DNA polymerase III, chi subunit); mutL (DNA mismatch repair protein); parC (DNA topoisomerase IV subunit A); parE (DNA topoisomerase IV, B subunit); radA (DNA repair protein RadA); EAT12454.1 (Single-strand binding protein); uvrA (Excinuclease ABC, A subunit) -> Catalytic activity, acting on DNA, and Enzyme regulator activity
lexA (LexA repressor); EAT13335.1 (DNA polymerase III subunit delta); topA (DNA topoisomerase I); uvrC (Excinuclease ABC subunit C); rep (ATP-dependent DNA helicase Rep); EAT11589.1 (Hypothetical protein); DnaE (COG0587 DNA polymerase III, alpha subunit); EAT12236.1 (COG0210 Superfamily I DNA and RNA helicases); EAT11419.1 (COG1466 DNA polymerase III, delta subunit); RecJ (single-stranded-DNA-specific exonuclease RecJ); recX (Regulatory protein RecX); recA (recA protein); mutS (DNA mismatch repair protein MutS); polA (DNA polymerase I); DnaN (DNA polymerase III subunit beta); Xni (COG0258 5'-3' exonuclease (including N-terminal domain of PolI)); dinB (DNA polymerase IV); uvrB (Excinuclease ABC subunit B); dnaX (DNA polymerase III subunits gamma and tau); EAT12894.1 (RecQ domain protein); RecN (DNA repair protein RecN); EAT11843.1 (COG0417 DNA polymerase elongation subunit (family B)); EAT11029.1 (Hypothetical protein); EAT11030.1 (COG0847 DNA polymerase III, epsilon subunit and related 3'-5' exonucle); mutM (formamidopyrimidine-DNA glycosylase); UvrD (DNA helicase II); EAT12261.1 (COG2927 DNA polymerase III, chi subunit); mutL (DNA mismatch repair protein); radA (DNA repair protein RadA); EAT12454.1 (Single-strand binding protein); uvrA (Excinuclease ABC, A subunit) -> Mismatch repair, and SOS response
EAT11377.1 (COG1271 Cytochrome bd-type quinol oxidase, subunit 1); CydB (Ubiquinol oxidase subunit II, cyanide insensitive); CydD (ABC transporter, ATP-binding and membrane protein); CydC (Transport ATP-binding protein CydC); EAT11381.1 (Hypothetical protein); EAT11382.1 (Hypothetical protein) -> Aerobic electron transport chain, and Sulfur compound transport
lexA (LexA repressor); topA (DNA topoisomerase I); uvrC (Excinuclease ABC subunit C); rep (ATP-dependent DNA helicase Rep); EAT12236.1 (COG0210 Superfamily I DNA and RNA helicases); RecJ (single-stranded-DNA-specific exonuclease RecJ); recX (Regulatory protein RecX); recA (recA protein); mutS (DNA mismatch repair protein MutS); polA (DNA polymerase I); Xni (COG0258 5'-3' exonuclease (including N-terminal domain of PolI)); dinB (DNA polymerase IV); uvrB (Excinuclease ABC subunit B); EAT12894.1 (RecQ domain protein); RecN (DNA repair protein RecN); EAT11843.1 (COG0417 DNA polymerase elongation subunit (family B)); mutM (formamidopyrimidine-DNA glycosylase); UvrD (DNA helicase II); mutL (DNA mismatch repair protein); radA (DNA repair protein RadA); EAT12454.1 (Single-strand binding protein); uvrA (Excinuclease ABC, A subunit) -> DNA repair, and UvrD/REP helicase N-terminal domain
EAT13797.1 (Hypothetical protein); EAT13798.1 (Putative hemagglutinin/hemolysin-related protein); EAT13799.1 (Hypothetical protein); EAT13800.1 (Putative hemagglutinin/hemolysin-related protein); EAT13801.1 (Putative activator or transporter protein of haemolysin-like protein); EAT13802.1 (Excinuclease ABC subunit B); EAT13803.1 (COG3152 Predicted membrane protein); EAT13804.1 (Hypothetical protein); CysZ (Putative sulfate transport protein CysZ); EAT13808.1 (COG2130 Putative NADP-dependent oxidoreductases) -> Mixed, incl. POTRA domain, ShlB-type, and Haemagglutination activity domain
EAT13797.1 (Hypothetical protein); EAT13798.1 (Putative hemagglutinin/hemolysin-related protein); EAT13799.1 (Hypothetical protein); EAT13800.1 (Putative hemagglutinin/hemolysin-related protein); EAT13801.1 (Putative activator or transporter protein of haemolysin-like protein) -> Mixed, incl. POTRA domain, ShlB-type, and Haemagglutination activity domain
topA (DNA topoisomerase I); uvrC (Excinuclease ABC subunit C); rep (ATP-dependent DNA helicase Rep); EAT12236.1 (COG0210 Superfamily I DNA and RNA helicases); RecJ (single-stranded-DNA-specific exonuclease RecJ); mutS (DNA mismatch repair protein MutS); polA (DNA polymerase I); Xni (COG0258 5'-3' exonuclease (including N-terminal domain of PolI)); uvrB (Excinuclease ABC subunit B); EAT12894.1 (RecQ domain protein); mutM (formamidopyrimidine-DNA glycosylase); UvrD (DNA helicase II); mutL (DNA mismatch repair protein); EAT12454.1 (Single-strand binding protein); uvrA (Excinuclease ABC, A subunit) -> Mixed, incl. Nucleotide excision repair, and Mismatch repair
EAT11590.1 (IS1111A/IS1328/IS1533 family transposase); EAT11591.1 (Hypothetical protein); EAT11592.1 (Hypothetical protein); EAT11593.1 (Transposase IS4 family protein); EAT11594.1 (Hypothetical protein); EAT11595.1 (Transposase IS4 family protein); EAT12491.1 (Transposase IS4 family protein); EAT12492.1 (Hypothetical protein); EAT12493.1 (Transposase IS4 family protein); EAT12494.1 (Hypothetical protein); EAT12495.1 (Hypothetical protein); EAT12496.1 (Hypothetical protein); EAT12497.1 (Hypothetical protein); EAT12498.1 (Hypothetical protein); EAT12499.1 (COG4325 Predicted membrane protein); EAT12500.1 (Hypothetical protein); EAT13669.1 (Transposase IS4 family protein); EAT13670.1 (Transposase IS4 family protein); EAT13671.1 (Hypothetical protein); EAT13672.1 (Hypothetical protein); EAT13673.1 (ISCps3, transposase orfB); EAT13674.1 (ISCps9, transposase orfA); EAT13675.1 (Hypothetical protein); EAT13676.1 (Hypothetical protein); EAT13677.1 (Hypothetical protein); EAT13678.1 (Hypothetical protein); EAT13679.1 (ISCps3, transposase orfB); EAT13680.1 (ISCps3, transposase orfA); EAT13681.1 (Hypothetical protein); EAT13682.1 (Hypothetical protein); EAT13683.1 (Hypothetical protein); EAT13684.1 (Transposase IS4 family protein); EAT13685.1 (Hypothetical protein); EAT13686.1 (Hypothetical protein); EAT13687.1 (Hypothetical protein); EAT13688.1 (IS1111A/IS1328/IS1533 family transposase); EAT13689.1 (Site-specific recombinase, phage integrase family protein); EAT12637.1 (Transposase IS4 family protein); EAT11864.1 (Hypothetical protein); EAT11865.1 (Putative transcriptional regulator, LysR family protein); EAT13054.1 (COG3385 FOG: Transposase and inactivated derivatives) -> Mixed, incl. Transposase activity, and DNA integration
EAT11590.1 (IS1111A/IS1328/IS1533 family transposase); EAT11591.1 (Hypothetical protein); EAT11592.1 (Hypothetical protein); EAT11593.1 (Transposase IS4 family protein); EAT11594.1 (Hypothetical protein); EAT11595.1 (Transposase IS4 family protein); EAT12491.1 (Transposase IS4 family protein); EAT13669.1 (Transposase IS4 family protein); EAT13670.1 (Transposase IS4 family protein); EAT13671.1 (Hypothetical protein); EAT13672.1 (Hypothetical protein); EAT13673.1 (ISCps3, transposase orfB); EAT13674.1 (ISCps9, transposase orfA); EAT13675.1 (Hypothetical protein); EAT13676.1 (Hypothetical protein); EAT13677.1 (Hypothetical protein); EAT13678.1 (Hypothetical protein); EAT13679.1 (ISCps3, transposase orfB); EAT13680.1 (ISCps3, transposase orfA); EAT13681.1 (Hypothetical protein); EAT13682.1 (Hypothetical protein); EAT13683.1 (Hypothetical protein); EAT13684.1 (Transposase IS4 family protein); EAT13685.1 (Hypothetical protein); EAT13686.1 (Hypothetical protein); EAT13687.1 (Hypothetical protein); EAT13688.1 (IS1111A/IS1328/IS1533 family transposase); EAT13689.1 (Site-specific recombinase, phage integrase family protein); EAT12637.1 (Transposase IS4 family protein); EAT11864.1 (Hypothetical protein); EAT11865.1 (Putative transcriptional regulator, LysR family protein); EAT13054.1 (COG3385 FOG: Transposase and inactivated derivatives) -> Mixed, incl. Transposase activity, and DNA integration
EAT13671.1 (Hypothetical protein); EAT13672.1 (Hypothetical protein); EAT13673.1 (ISCps3, transposase orfB); EAT13674.1 (ISCps9, transposase orfA); EAT13675.1 (Hypothetical protein); EAT13676.1 (Hypothetical protein); EAT13677.1 (Hypothetical protein); EAT13678.1 (Hypothetical protein); EAT13679.1 (ISCps3, transposase orfB); EAT13680.1 (ISCps3, transposase orfA); EAT13681.1 (Hypothetical protein); EAT13682.1 (Hypothetical protein); EAT13683.1 (Hypothetical protein); EAT13684.1 (Transposase IS4 family protein); EAT13685.1 (Hypothetical protein); EAT13686.1 (Hypothetical protein); EAT13687.1 (Hypothetical protein); EAT13688.1 (IS1111A/IS1328/IS1533 family transposase); EAT13689.1 (Site-specific recombinase, phage integrase family protein) -> Mixed, incl. DNA integration, and Transposase activity
mutS (DNA mismatch repair protein MutS); polA (DNA polymerase I); Xni (COG0258 5'-3' exonuclease (including N-terminal domain of PolI)); mutM (formamidopyrimidine-DNA glycosylase); mutL (DNA mismatch repair protein) -> Mismatch repair, and Helix-hairpin-helix class 2 (Pol1 family) motifs
EAT13678.1 (Hypothetical protein); EAT13679.1 (ISCps3, transposase orfB); EAT13680.1 (ISCps3, transposase orfA); EAT13681.1 (Hypothetical protein); EAT13682.1 (Hypothetical protein); EAT13683.1 (Hypothetical protein); EAT13684.1 (Transposase IS4 family protein); EAT13685.1 (Hypothetical protein); EAT13686.1 (Hypothetical protein); EAT13687.1 (Hypothetical protein); EAT13688.1 (IS1111A/IS1328/IS1533 family transposase); EAT13689.1 (Site-specific recombinase, phage integrase family protein) -> Mixed, incl. DNA integration, and Tautomerase enzyme
EAT13678.1 (Hypothetical protein); EAT13679.1 (ISCps3, transposase orfB); EAT13680.1 (ISCps3, transposase orfA); EAT13681.1 (Hypothetical protein); EAT13682.1 (Hypothetical protein); EAT13683.1 (Hypothetical protein); EAT13684.1 (Transposase IS4 family protein) -> Mixed, incl. DDE transposase sub-family, and DDE transposase sub-family
EAT13685.1 (Hypothetical protein); EAT13686.1 (Hypothetical protein); EAT13687.1 (Hypothetical protein); EAT13688.1 (IS1111A/IS1328/IS1533 family transposase); EAT13689.1 (Site-specific recombinase, phage integrase family protein) -> Mixed, incl. Tautomerase enzyme, and Integrase/recombinase, N-terminal
EAT13671.1 (Hypothetical protein); EAT13672.1 (Hypothetical protein); EAT13673.1 (ISCps3, transposase orfB); EAT13674.1 (ISCps9, transposase orfA); EAT13675.1 (Hypothetical protein); EAT13676.1 (Hypothetical protein); EAT13677.1 (Hypothetical protein) -> Mixed, incl. DNA integration, and Membrane protein complex
EAT11590.1 (IS1111A/IS1328/IS1533 family transposase); EAT11591.1 (Hypothetical protein); EAT11592.1 (Hypothetical protein); EAT11593.1 (Transposase IS4 family protein); EAT11594.1 (Hypothetical protein); EAT11595.1 (Transposase IS4 family protein); EAT12491.1 (Transposase IS4 family protein); EAT13669.1 (Transposase IS4 family protein); EAT13670.1 (Transposase IS4 family protein); EAT12637.1 (Transposase IS4 family protein); EAT11864.1 (Hypothetical protein); EAT11865.1 (Putative transcriptional regulator, LysR family protein); EAT13054.1 (COG3385 FOG: Transposase and inactivated derivatives) -> Transposase activity, and Cell surface
EAT11595.1 (Transposase IS4 family protein); EAT12491.1 (Transposase IS4 family protein); EAT13669.1 (Transposase IS4 family protein); EAT13670.1 (Transposase IS4 family protein); EAT13054.1 (COG3385 FOG: Transposase and inactivated derivatives) -> Transposase activity
EAT11590.1 (IS1111A/IS1328/IS1533 family transposase); EAT11591.1 (Hypothetical protein); EAT11592.1 (Hypothetical protein); EAT11593.1 (Transposase IS4 family protein); EAT11594.1 (Hypothetical protein) -> Mixed, incl. Cell surface, and Transposase DDE domain
EAT12496.1 (Hypothetical protein); EAT12497.1 (Hypothetical protein); EAT12498.1 (Hypothetical protein); EAT12499.1 (COG4325 Predicted membrane protein); EAT12500.1 (Hypothetical protein) -> Mixed, incl. Adenylate kinase activity, and Vicinal oxygen chelate (VOC) domain
ChrA (COG2059 Chromate transport protein ChrA); EAT13184.1 (Rod shape-determining-related protein); EAT13185.1 (Hypothetical protein); EAT13186.1 (Hypothetical protein); EAT13187.1 (Hypothetical protein); EAT13188.1 (ISCps9, transposase orfA); EAT13189.1 (ISCps3, transposase orfB); EAT13190.1 (Hypothetical protein); EAT13191.1 (Hypothetical protein); EAT10850.1 (Putative protein, probably encoded by an unidentifed IS element); EAT10851.1 (Isrso11-transposase orfb protein); EAT13879.1 (Hypothetical protein); EAT13880.1 (Hypothetical protein); EAT13881.1 (COG0456 Acetyltransferases); EAT13882.1 (Hypothetical protein); EAT13883.1 (ISCps3, transposase orfB); EAT13884.1 (ISCps3, transposase orfA); EAT13885.1 (Hypothetical protein); EAT13886.1 (Hypothetical protein); EAT13887.1 (Hypothetical protein); EAT13888.1 (ISCps3, transposase orfB); EAT13889.1 (ISCps9, transposase orfA); EAT13890.1 (Hypothetical protein); EAT13891.1 (Hypothetical protein); EAT13892.1 (ISCps3, transposase orfB); EAT13893.1 (ISCps9, transposase orfA); EAT13894.1 (Hypothetical protein); EAT13895.1 (Hypothetical protein); EAT13896.1 (Hypothetical protein); EAT13897.1 (Hypothetical protein); EAT13898.1 (Hypothetical protein); EAT13899.1 (Acetyltransferase, GNAT family protein); EAT13900.1 (Acetyltransferase, GNAT family protein); EAT13961.1 (Hypothetical protein); EAT13963.1 (Hypothetical protein); EAT13964.1 (Hypothetical protein); EAT13965.1 (COG1285 Uncharacterized membrane protein); EAT12899.1 (Isrso11-transposase orfb protein); EAT12900.1 (Putative protein, probably encoded by an unidentifed IS element) -> Mixed, incl. DNA integration, and Transposase IS3/IS911family
EAT13883.1 (ISCps3, transposase orfB); EAT13884.1 (ISCps3, transposase orfA); EAT13885.1 (Hypothetical protein); EAT13886.1 (Hypothetical protein); EAT13887.1 (Hypothetical protein); EAT13888.1 (ISCps3, transposase orfB); EAT13889.1 (ISCps9, transposase orfA); EAT13890.1 (Hypothetical protein); EAT13891.1 (Hypothetical protein); EAT13892.1 (ISCps3, transposase orfB); EAT13893.1 (ISCps9, transposase orfA); EAT13894.1 (Hypothetical protein); EAT13895.1 (Hypothetical protein); EAT13896.1 (Hypothetical protein); EAT13897.1 (Hypothetical protein); EAT13898.1 (Hypothetical protein); EAT13899.1 (Acetyltransferase, GNAT family protein); EAT13900.1 (Acetyltransferase, GNAT family protein) -> Mixed, incl. Transposase, and DDE transposase sub-family
EAT13883.1 (ISCps3, transposase orfB); EAT13884.1 (ISCps3, transposase orfA); EAT13885.1 (Hypothetical protein); EAT13886.1 (Hypothetical protein); EAT13887.1 (Hypothetical protein); EAT13888.1 (ISCps3, transposase orfB); EAT13889.1 (ISCps9, transposase orfA); EAT13890.1 (Hypothetical protein); EAT13891.1 (Hypothetical protein); EAT13892.1 (ISCps3, transposase orfB) -> Mixed, incl. Transposase, and DDE transposase sub-family
EAT13888.1 (ISCps3, transposase orfB); EAT13889.1 (ISCps9, transposase orfA); EAT13890.1 (Hypothetical protein); EAT13891.1 (Hypothetical protein); EAT13892.1 (ISCps3, transposase orfB) -> Mixed, incl. DDE transposase retroviral integrase sub-family, and Transposase
EAT13893.1 (ISCps9, transposase orfA); EAT13894.1 (Hypothetical protein); EAT13895.1 (Hypothetical protein); EAT13896.1 (Hypothetical protein); EAT13897.1 (Hypothetical protein); EAT13898.1 (Hypothetical protein); EAT13899.1 (Acetyltransferase, GNAT family protein); EAT13900.1 (Acetyltransferase, GNAT family protein) -> Mixed, incl. Acetyltransferase (GNAT) domain, and Tautomerase enzyme
ChrA (COG2059 Chromate transport protein ChrA); EAT13184.1 (Rod shape-determining-related protein); EAT13185.1 (Hypothetical protein); EAT13186.1 (Hypothetical protein); EAT13187.1 (Hypothetical protein); EAT13188.1 (ISCps9, transposase orfA); EAT13189.1 (ISCps3, transposase orfB); EAT13190.1 (Hypothetical protein); EAT13191.1 (Hypothetical protein); EAT10850.1 (Putative protein, probably encoded by an unidentifed IS element); EAT10851.1 (Isrso11-transposase orfb protein); EAT13961.1 (Hypothetical protein); EAT13963.1 (Hypothetical protein); EAT13964.1 (Hypothetical protein); EAT13965.1 (COG1285 Uncharacterized membrane protein); EAT12899.1 (Isrso11-transposase orfb protein); EAT12900.1 (Putative protein, probably encoded by an unidentifed IS element) -> Mixed, incl. Transposase IS3/IS911family, and DNA integration
EAT13186.1 (Hypothetical protein); EAT13187.1 (Hypothetical protein); EAT13188.1 (ISCps9, transposase orfA); EAT13189.1 (ISCps3, transposase orfB); EAT13190.1 (Hypothetical protein); EAT13191.1 (Hypothetical protein) -> Mixed, incl. Integrase, catalytic core, and Transposase IS3/IS911family
EAT10850.1 (Putative protein, probably encoded by an unidentifed IS element); EAT10851.1 (Isrso11-transposase orfb protein); EAT13961.1 (Hypothetical protein); EAT13963.1 (Hypothetical protein); EAT13964.1 (Hypothetical protein); EAT13965.1 (COG1285 Uncharacterized membrane protein); EAT12899.1 (Isrso11-transposase orfb protein); EAT12900.1 (Putative protein, probably encoded by an unidentifed IS element) -> Mixed, incl. Helix-turn-helix domain, and DDE transposase retroviral integrase sub-family
EAT10684.1 (Hypothetical protein); EAT10685.1 (Hypothetical protein); EAT10686.1 (Putative PilT protein); EAT10687.1 (OmpA family protein); EAT10688.1 (Hypothetical protein); TraL (Hypothetical protein); TraE (Plasmid-like conjugative transfer protein TraE); EAT10691.1 (Hypothetical protein); EAT10854.1 (Hypothetical protein); EAT10855.1 (TraB pilus assembly); EAT10856.1 (Hypothetical protein); TraC (ATPase); EAT10858.1 (COG0539 Ribosomal protein S1); EAT10859.1 (Type IV secretory pathway protease TraF-like protein); EAT10860.1 (TraW); TraU (TraU); EAT10862.1 (Hypothetical protein); EAT10863.1 (Hypothetical protein); EAT10864.1 (Hypothetical protein); EAT10865.1 (TraH); EAT10866.1 (TraG); EAT10867.1 (Hypothetical protein); EAT10873.1 (Hypothetical protein); EAT10874.1 (Hypothetical protein); EAT10875.1 (Hypothetical protein); EAT10876.1 (Hypothetical protein); EAT10877.1 (Hypothetical protein); EAT10878.1 (Hypothetical protein); EAT10879.1 (Hypothetical protein); EAT10880.1 (Putative cytosine-specific DNA methyltransferase); EAT10881.1 (Hypothetical protein); EAT10882.1 (DNA primase TraC); EAT10883.1 (COG4227 Antirestriction protein); EAT10884.1 (Hypothetical protein); EAT10885.1 (Hypothetical protein); EAT10886.1 (Hypothetical protein); EAT10887.1 (Hypothetical protein); EAT10888.1 (Hypothetical protein); EAT10889.1 (Hypothetical protein); EAT11019.1 (Hypothetical protein); Dcm (DNA-cytosine methyltransferase); EAT10919.1 (Hypothetical protein) -> Mostly uncharacterized, incl. DNA alkylation, and Peptidoglycan muralytic activity
EAT10686.1 (Putative PilT protein); EAT10687.1 (OmpA family protein); EAT10688.1 (Hypothetical protein); TraL (Hypothetical protein); TraE (Plasmid-like conjugative transfer protein TraE); EAT10691.1 (Hypothetical protein); EAT10854.1 (Hypothetical protein); EAT10855.1 (TraB pilus assembly); EAT10856.1 (Hypothetical protein); TraC (ATPase); EAT10858.1 (COG0539 Ribosomal protein S1); EAT10859.1 (Type IV secretory pathway protease TraF-like protein); EAT10860.1 (TraW); TraU (TraU); EAT10862.1 (Hypothetical protein); EAT10863.1 (Hypothetical protein); EAT10864.1 (Hypothetical protein); EAT10865.1 (TraH); EAT10866.1 (TraG); EAT10867.1 (Hypothetical protein) -> Mostly uncharacterized, incl. Peptidoglycan muralytic activity, and Peptidase S26
